DUMP biosynthesis in Desulfosporosinus orientis DSM 765

Class: Pyrimidine metabolism. Proteins placed by automatic annotation (unreviewed entries).

Sub-pathway: dUMP from dCTP (dUTP route)
Step 2 of 2: dUTP diphosphatase (EC 3.6.1.23). Genes: dut (Desor_4614, G7WC44)
  dUTP + H2O = dUMP + diphosphate + H(+) [RHEA:10248]
